3,4-dihydroxybenzoate biosynthesis in Polaromonas naphthalenivorans CJ2

Class: Aromatic compound metabolism. Proteins placed by automatic annotation (unreviewed entries).

Sub-pathway: 3,4-dihydroxybenzoate from 3-dehydroquinate
Step 2 of 2: 3-dehydroshikimate dehydratase (EC 4.2.1.118). Genes: Pnap_1560 (A1VMJ6)
  3-dehydroshikimate = 3,4-dihydroxybenzoate + H2O [RHEA:24848]
